Peptidoglycan biosynthesis in Pedobacter cryophilus

Class: Cell wall biogenesis. Proteins placed by automatic annotation (unreviewed entries).

Member: D-alanine--D-alanine ligase (EC 6.3.2.4). Genes: ddl (FA046_10225, A0A4U1C0X5)
  2 D-alanine + ATP = D-alanyl-D-alanine + ADP + phosphate + H(+) [RHEA:11224]
Member: UDP-N-acetylmuramate dehydrogenase (EC 1.3.1.98). Genes: murB (FA046_13465, A0A4U1BU42)
  UDP-N-acetyl-alpha-D-muramate + NADP(+) = UDP-N-acetyl-3-O-(1-carboxyvinyl)-alpha-D-glucosamine + NADPH + H(+) [RHEA:12248]
Member: glutamate racemase (EC 5.1.1.3). Genes: murI (FA046_13030, A0A4U1BWK2)
  L-glutamate = D-glutamate [RHEA:12813]
Member: UDP-N-acetylmuramoyl-L-alanine--D-glutamate ligase (EC 6.3.2.9). Genes: murD (FA046_05985, A0A4U1C2Y4)
  UDP-N-acetyl-alpha-D-muramoyl-L-alanine + D-glutamate + ATP = UDP-N-acetyl-alpha-D-muramoyl-L-alanyl-D-glutamate + ADP + phosphate + H(+) [RHEA:16429]
Member: UDP-N-acetylglucosamine 1-carboxyvinyltransferase (EC 2.5.1.7). Genes: murA (FA046_16225, A0A4U1BU31)
  phosphoenolpyruvate + UDP-N-acetyl-alpha-D-glucosamine = UDP-N-acetyl-3-O-(1-carboxyvinyl)-alpha-D-glucosamine + phosphate [RHEA:18681]
Member: UDP-N-acetylmuramate--L-alanine ligase (EC 6.3.2.8). Genes: murC (FA046_06000, A0A4U1C2J1)
  UDP-N-acetyl-alpha-D-muramate + L-alanine + ATP = UDP-N-acetyl-alpha-D-muramoyl-L-alanine + ADP + phosphate + H(+) [RHEA:23372]
Member: UDP-N-acetylmuramoyl-L-alanyl-D-glutamate--2,6-diaminopimelate ligase (EC 6.3.2.13). Genes: murE (FA046_05975, A0A4U1C130)
  UDP-N-acetyl-alpha-D-muramoyl-L-alanyl-D-glutamate + meso-2,6-diaminopimelate + ATP = UDP-N-acetyl-alpha-D-muramoyl-L-alanyl-gamma-D-glutamyl-meso-2,6-diaminopimelate + ADP + phosphate + H(+) [RHEA:23676]
Member: peptidoglycan glycosyltransferase (EC 2.4.99.28). Genes: mtgA (FA046_11755, A0A4U1BVE5)
  [GlcNAc-(1->4)-Mur2Ac(oyl-L-Ala-gamma-D-Glu-L-Lys-D-Ala-D-Ala)](n)-di-trans,octa-cis-undecaprenyl diphosphate + beta-D-GlcNAc-(1->4)-Mur2Ac(oyl-L-Ala-gamma-D-Glu-L-Lys-D-Ala-D-Ala)-di-trans,octa-cis-undecaprenyl diphosphate = [GlcNAc-(1->4)-Mur2Ac(oyl-L-Ala-gamma-D-Glu-L-Lys-D-Ala-D-Ala)](n+1)-di-trans,octa-cis-undecaprenyl diphosphate + di-trans,octa-cis-undecaprenyl diphosphate + H(+) [RHEA:23708]
Member: UDP-N-acetylmuramoyl-tripeptide--D-alanyl-D-alanine ligase (EC 6.3.2.10). Genes: murF (FA046_01330, A0A4V5NXQ0)
  D-alanyl-D-alanine + UDP-N-acetyl-alpha-D-muramoyl-L-alanyl-gamma-D-glutamyl-meso-2,6-diaminopimelate + ATP = UDP-N-acetyl-alpha-D-muramoyl-L-alanyl-gamma-D-glutamyl-meso-2,6-diaminopimeloyl-D-alanyl-D-alanine + ADP + phosphate + H(+) [RHEA:28374]
Member: phospho-N-acetylmuramoyl-pentapeptide-transferase (EC 2.7.8.13). Genes: mraY (FA046_05980, A0A4U1C0U5)
  UDP-N-acetyl-alpha-D-muramoyl-L-alanyl-gamma-D-glutamyl-meso-2,6-diaminopimeloyl-D-alanyl-D-alanine + di-trans,octa-cis-undecaprenyl phosphate = di-trans,octa-cis-undecaprenyl diphospho-N-acetyl-alpha-D-muramoyl-L-alanyl-D-glutamyl-meso-2,6-diaminopimeloyl-D-alanyl-D-alanine + UMP [RHEA:28386]
Member: undecaprenyldiphospho-muramoylpentapeptide beta-N-acetylglucosaminyltransferase (EC 2.4.1.227). Genes: murG (FA046_05995, A0A4U1C133)
  di-trans,octa-cis-undecaprenyl diphospho-N-acetyl-alpha-D-muramoyl-L-alanyl-D-glutamyl-meso-2,6-diaminopimeloyl-D-alanyl-D-alanine + UDP-N-acetyl-alpha-D-glucosamine = di-trans,octa-cis-undecaprenyl diphospho-[N-acetyl-alpha-D-glucosaminyl-(1->4)]-N-acetyl-alpha-D-muramoyl-L-alanyl-D-glutamyl-meso-2,6-diaminopimeloyl-D-alanyl-D-alanine + UDP + H(+) [RHEA:31227]
Other members. Genes: FA046_13210 (A0A4U1BXF5), FA046_09755 (A0A4U1C376)
